UMP biosynthesis III in Saccharina japonica
Subsystem of 16bestgem Saccharina japonica, a genome-scale metabolic model of Saccharina japonica. It holds 5 reactions and 9 genes.

1. Carbon-dioxide:L-glutamine amido-ligase (ADP-forming,
   2 ATP + L-glutamine + hydrogencarbonate + H2O → L-glutamate + carbamoyl phosphate + 2 ADP + phosphate + 2 H+  (cytosol)
   Genes: (SJ13851 and SJ13852) or (SJ17851) or (SJ11195) or (SJ13852) or (SJ04236) or (SJ15949)

2. Carbamoyl-phosphate:L-aspartate carbamoyltransferase
   L-aspartate + carbamoyl phosphate ⇌ H+ + N-carbamoyl-L-aspartate + phosphate  (cytosol)
   Genes: (SJ15949) or (SJ17851)

3. (S)-Dihydroorotate amidohydrolase
   (S)-dihydroorotate + H2O ⇌ H+ + N-carbamoyl-L-aspartate  (cytosol)
   Genes: (SJ17851) or (SJ19150) or (SJ15949)

4. Orotidine-5'-phosphate:pyrophosphate phosphoribosyltransferase
   orotidine 5'-phosphate + diphosphate ⇌ 5-phospho-α-D-ribose 1-diphosphate + orotate  (cytosol)
   Genes: (SJ02815) or (SJ02816) or (SJ02815 and SJ02816)

5. Orotidine-5'-phosphate carboxy-lyase
   H+ + orotidine 5'-phosphate → CO2 + UMP  (cytosol)
   Genes: (SJ02815 and SJ02816) or (SJ02815) or (SJ02816)

Genes: SJ15949, SJ17851, SJ13851, SJ13852, SJ11195, SJ04236, SJ19150, SJ02815, SJ02816